Organism: Saccharomyces pastorianus. Proteins placed by automatic annotation (unreviewed entries).

Sub-pathway: S-methyl-5-thio-alpha-D-ribose 1-phosphate from S-methyl-5'-thioadenosine (phosphorylase route)
Step 1 of 1: S-methyl-5'-thioadenosine phosphorylase (EC 2.4.2.28). Genes: MEU1_1 (GRS66_003352, A0A6C1DVU2), MEU1_2 (GRS66_009255, A0A6C1EC43)
  S-methyl-5'-thioadenosine + phosphate = 5-(methylsulfanyl)-alpha-D-ribose 1-phosphate + adenine [RHEA:11852]

Sub-pathway: L-methionine from S-methyl-5-thio-alpha-D-ribose 1-phosphate
Step 1 of 6: S-methyl-5-thioribose-1-phosphate isomerase (EC 5.3.1.23). Genes: MRI1_1 (GRS66_005518, A0A6C1E1A4), MRI1_2 (GRS66_011246, A0A6C1EJ28)
  5-(methylsulfanyl)-alpha-D-ribose 1-phosphate = 5-(methylsulfanyl)-D-ribulose 1-phosphate [RHEA:19989]
Step 2 of 6: methylthioribulose 1-phosphate dehydratase (EC 4.2.1.109). Genes: MDE1_1 (GRS66_002812, A0A6C1DV34), MDE1_2 (GRS66_008740, A0A6C1E9R2)
  5-(methylsulfanyl)-D-ribulose 1-phosphate = 5-methylsulfanyl-2,3-dioxopentyl phosphate + H2O [RHEA:15549]
Step 3 of 6: acireductone synthase (EC 3.1.3.77). Genes: UTR4_1 (GRS66_001290, A0A6C1DR49), UTR4_2 (GRS66_007006, A0A6C1E5C1)
  5-methylsulfanyl-2,3-dioxopentyl phosphate + H2O = 1,2-dihydroxy-5-(methylsulfanyl)pent-1-en-3-one + phosphate [RHEA:21700]
Step 5 of 6: acireductone dioxygenase (Ni(2+)-requiring) (EC 1.13.11.53); acireductone dioxygenase (Fe(2+)-requiring) (EC 1.13.11.54). Genes: ADI1_2 (GRS66_009815, A0A6C1EEW1)
  1,2-dihydroxy-5-(methylsulfanyl)pent-1-en-3-one + O2 = 3-(methylsulfanyl)propanoate + CO + formate + 2 H(+) [RHEA:14161]
  1,2-dihydroxy-5-(methylsulfanyl)pent-1-en-3-one + O2 = 4-methylsulfanyl-2-oxobutanoate + formate + 2 H(+) [RHEA:24504]
Step 5 of 6: acireductone dioxygenase (Fe(2+)-requiring) (EC 1.13.11.54); acireductone dioxygenase (Ni(2+)-requiring) (EC 1.13.11.53). Genes: ADI1_1 (GRS66_003910, A0A6C1DXP7)
  1,2-dihydroxy-5-(methylsulfanyl)pent-1-en-3-one + O2 = 4-methylsulfanyl-2-oxobutanoate + formate + 2 H(+) [RHEA:24504]
  1,2-dihydroxy-5-(methylsulfanyl)pent-1-en-3-one + O2 = 3-(methylsulfanyl)propanoate + CO + formate + 2 H(+) [RHEA:14161]

Pathway: L-methionine biosynthesis via salvage pathway (amino-acid biosynthesis) in Saccharomyces pastorianus.
